AMP biosynthesis via salvage pathway in Enemella dayhoffiae

Class: Purine metabolism. Proteins placed by automatic annotation (unreviewed entries).

Sub-pathway: AMP from ADP
Step 1 of 1: adenylate kinase (EC 2.7.4.3). Genes: adk (CGZ93_05115, A0A255H8B4)
  AMP + ATP = 2 ADP [RHEA:12973]

Sub-pathway: AMP from adenine
Step 1 of 1: adenine phosphoribosyltransferase (EC 2.4.2.7). Genes: apt (CGZ93_04220, A0A255HD92)
  AMP + diphosphate = 5-phospho-alpha-D-ribose 1-diphosphate + adenine [RHEA:16609]
